Fatty acid biosynthesis in Acanthosepion pharaonis

Class: Lipid metabolism. Proteins placed by automatic annotation (unreviewed entries).

Member: very-long-chain (3R)-3-hydroxyacyl-CoA dehydratase (EC 4.2.1.134). Genes: SPHA_11879 (A0A812B7Z4), SPHA_15629 (A0A812BF28)
  a very-long-chain (3R)-3-hydroxyacyl-CoA = a very-long-chain (2E)-enoyl-CoA + H2O [RHEA:45812]
Other members. Genes: SPHA_19640 (A0A812BL45)
